Fatty acid synthesis in Bradyrhizobium japonicum WSM2793 (part 1 of 2)
Subsystem of AGORA2 Bradyrhizobium japonicum WSM2793, a genome-scale metabolic model of Bradyrhizobium japonicum WSM2793, version 2.01. It holds 157 reactions and 97 genes.

- 2-methylpropionyl-ACP,isobutyryl-ACP + H+ + Malonyl-[acyl-carrier protein] → 4-methyl-3-oxo-pentanoyl-ACP + acyl carrier protein + CO2 in the cytosol. 2-methylpropionyl-ACPmalonyl-[acyl-carrier-protein] C-acyltransferase (decarboxylating) (EC 2.3.1.41), encoded by (A3AS_RS0110600 or A3AS_RS0141705 or A3AS_RS0128675) and A3AS_RS0123740.
- 4-methyl-3-oxo-pentanoyl-ACP + H+ + NADPH ⇌ 4-methyl-3-hydroxy-pentanoyl-ACP + NADP+ in the cytosol. 4-methyl-3-oxo-pentanoyl-ACPNADP+ oxidoreductase (EC 1.1.1.100), encoded by A3AS_RS0102510 or A3AS_RS0130450 or A3AS_RS0102785 or A3AS_RS0118090 or A3AS_RS0131845 or A3AS_RS0103425 or A3AS_RS0137835 or A3AS_RS0127725 or A3AS_RS0118200 or A3AS_RS0101190 or A3AS_RS0100345 or A3AS_RS0139540 or A3AS_RS0110610 or A3AS_RS0131905 or A3AS_RS0131475.
- 3-methylbutanoyl-ACP,isovaleryl-ACP + H+ + Malonyl-[acyl-carrier protein] → 5-methyl-3-oxo-hexanoyl-ACP + acyl carrier protein + CO2 in the cytosol. 3-methylbutanoyl-ACPmalonyl-[acyl-carrier-protein] C-acyltransferase (decarboxylating) (EC 2.3.1.41), encoded by (A3AS_RS0141705 or A3AS_RS0128675 or A3AS_RS0110600) and A3AS_RS0123740.
- 5-methyl-3-oxo-hexanoyl-ACP + H+ + NADPH ⇌ 5-methyl-3-hydroxy-hexanoyl-ACP + NADP+ in the cytosol. 5-methyl-3-oxo-hexanoyl-ACPNADP+ oxidoreductase (EC 1.1.1.100), encoded by A3AS_RS0130450 or A3AS_RS0102785 or A3AS_RS0102510 or A3AS_RS0118090 or A3AS_RS0131845 or A3AS_RS0103425 or A3AS_RS0137835 or A3AS_RS0127725 or A3AS_RS0118200 or A3AS_RS0101190 or A3AS_RS0139540 or A3AS_RS0100345 or A3AS_RS0131905 or A3AS_RS0110610 or A3AS_RS0131475.
- 5-methyl-3-hydroxy-hexanoyl-ACP → 5-methyl-trans-hex-2-enoyl-ACP + H2O in the cytosol. 5-methyl-3-hydroxy-hexanoyl-ACP hydro-lyase (EC 4.2.1.59), no gene assigned.
- 5-methyl-trans-hex-2-enoyl-ACP + H+ + NADPH → 5-methyl-hexanoyl-ACP + NADP+ in the cytosol. 5mthex2eACP[c][e]:nad[c]P+ oxidoreductase (A-specific) (EC 1.3.1.10), encoded by A3AS_RS0106050 or A3AS_RS0100910.
- 5-methyl-hexanoyl-ACP + H+ + Malonyl-[acyl-carrier protein] → 7-methyl-3-oxo-octanoyl-ACP + acyl carrier protein + CO2 in the cytosol. 5-methyl-hexanoyl-ACPmalonyl-[acyl-carrier-protein] C-acyltransferase (decarboxylating) (EC 2.3.1.41), encoded by A3AS_RS0123740 and (A3AS_RS0141705 or A3AS_RS0128675 or A3AS_RS0110600).
- 7-methyl-3-oxo-octanoyl-ACP + H+ + NADPH ⇌ 7-methyl-3-hydroxy-octanoyl-ACP + NADP+ in the cytosol. 7-methyl-3-oxo-octanoyl-ACPNADP+ oxidoreductase (EC 1.1.1.100), encoded by A3AS_RS0101190 or A3AS_RS0118200 or A3AS_RS0127725 or A3AS_RS0139540 or A3AS_RS0100345 or A3AS_RS0110610 or A3AS_RS0131905 or A3AS_RS0131475 or A3AS_RS0130450 or A3AS_RS0102785 or A3AS_RS0102510 or A3AS_RS0131845 or A3AS_RS0118090 or A3AS_RS0137835 or A3AS_RS0103425.
- 7-methyl-3-hydroxy-octanoyl-ACP → 7-methyl-trans-oct-2-enoyl-ACP + H2O in the cytosol. 7-methyl-3-hydroxy-octanoyl-ACP hydro-lyase (EC 4.2.1.59), no gene assigned.
- 7-methyl-trans-oct-2-enoyl-ACP + H+ + NADPH → 7-methyl-octanoyl-ACP + NADP+ in the cytosol. 7mtoct2eACP[c][e]:nad[c]P+ oxidoreductase (A-specific) (EC 1.3.1.10), encoded by A3AS_RS0106050 or A3AS_RS0100910.
- 7-methyl-octanoyl-ACP + H+ + Malonyl-[acyl-carrier protein] → 9-methyl-3-oxo-decanoyl-ACP + acyl carrier protein + CO2 in the cytosol. 7-methyl-octanoyl-ACPmalonyl-[acyl-carrier-protein] C-acyltransferase (decarboxylating) (EC 2.3.1.41), encoded by A3AS_RS0123740 and (A3AS_RS0141705 or A3AS_RS0128675 or A3AS_RS0110600).
- 9-methyl-3-oxo-decanoyl-ACP + H+ + NADPH ⇌ 9-methyl-3-hydroxy-decanoyl-ACP + NADP+ in the cytosol. 9-methyl-3-oxo-decanoyl-ACPNADP+ oxidoreductase (EC 1.1.1.100), encoded by A3AS_RS0101190 or A3AS_RS0127725 or A3AS_RS0118200 or A3AS_RS0100345 or A3AS_RS0139540 or A3AS_RS0131905 or A3AS_RS0131475 or A3AS_RS0110610 or A3AS_RS0102785 or A3AS_RS0130450 or A3AS_RS0102510 or A3AS_RS0131845 or A3AS_RS0118090 or A3AS_RS0137835 or A3AS_RS0103425.
- 9-methyl-3-hydroxy-decanoyl-ACP → 9-methyl-trans-dec-2-enoyl-ACP + H2O in the cytosol. 9-methyl-3-hydroxy-decanoyl-ACP hydro-lyase (EC 4.2.1.59), no gene assigned.
- 9-methyl-trans-dec-2-enoyl-ACP + H+ + NADPH → 9-methyl-decanoyl-ACP + NADP+ in the cytosol. 9mtdec2eACP[c][e]:nad[c]P+ oxidoreductase (A-specific (EC 1.3.1.10), encoded by A3AS_RS0100910 or A3AS_RS0106050.
- 9-methyl-decanoyl-ACP + H+ + Malonyl-[acyl-carrier protein] → 11-methyl-3-oxo-dodecanoyl-ACP + acyl carrier protein + CO2 in the cytosol. 9-methyl-decanoyl-ACPmalonyl-[acyl-carrier-protein] C-acyltransferase (decarboxylating) (EC 2.3.1.41), encoded by A3AS_RS0123740 and (A3AS_RS0141705 or A3AS_RS0128675 or A3AS_RS0110600).
- 11-methyl-3-oxo-dodecanoyl-ACP + H+ + NADPH ⇌ 11-methyl-3-hydroxy-dodecanoyl-ACP + NADP+ in the cytosol. 11-methyl-3-oxo-dodecanoyl-ACPNADP+ oxidoreductase (EC 1.1.1.100), encoded by A3AS_RS0131905 or A3AS_RS0131475 or A3AS_RS0110610 or A3AS_RS0139540 or A3AS_RS0100345 or A3AS_RS0127725 or A3AS_RS0118200 or A3AS_RS0101190 or A3AS_RS0103425 or A3AS_RS0137835 or A3AS_RS0118090 or A3AS_RS0131845 or A3AS_RS0130450 or A3AS_RS0102510 or A3AS_RS0102785.
- 11-methyl-3-hydroxy-dodecanoyl-ACP → 11-methyl-trans-dodec-2-enoyl-ACP + H2O in the cytosol. 11-methyl-3-hydroxy-dodecanoyl-ACP hydro-lyase (EC 4.2.1.59), no gene assigned.
- 11-methyl-trans-dodec-2-enoyl-ACP + H+ + NADPH → 11-methyl-dodecanoyl-ACP + NADP+ in the cytosol. 11mtddec2eACP[c][e]:nad[c]P+ oxidoreductase (A-specific) (EC 1.3.1.10), encoded by A3AS_RS0106050 or A3AS_RS0100910.
- 11-methyl-dodecanoyl-ACP + H+ + Malonyl-[acyl-carrier protein] → 13-methyl-3-oxo-tetra-decanoyl-ACP + acyl carrier protein + CO2 in the cytosol. 11-methyl-dodecanoyl-ACPmalonyl-[acyl-carrier-protein] C-acyltransferase (decarboxylating) (EC 2.3.1.41), encoded by A3AS_RS0123740 and (A3AS_RS0110600 or A3AS_RS0128675 or A3AS_RS0141705).
- 13-methyl-3-oxo-tetra-decanoyl-ACP + H+ + NADPH ⇌ 13-methyl-3-hydroxy-tetra-decanoyl-ACP + NADP+ in the cytosol. 13-methyl-3-oxo-tetra-decanoyl-ACPNADP+ oxidoreductase (EC 1.1.1.100), encoded by A3AS_RS0130450 or A3AS_RS0102510 or A3AS_RS0102785 or A3AS_RS0137835 or A3AS_RS0103425 or A3AS_RS0131845 or A3AS_RS0118090 or A3AS_RS0101190 or A3AS_RS0127725 or A3AS_RS0118200 or A3AS_RS0110610 or A3AS_RS0131905 or A3AS_RS0131475 or A3AS_RS0139540 or A3AS_RS0100345.
- 13-methyl-3-hydroxy-tetra-decanoyl-ACP → 13-methyl-trans-tetra-dec-2-enoyl-ACP + H2O in the cytosol. 13-methyl-3-hydroxy-tetra-decanoyl-ACP hydro-lyase (EC 4.2.1.59), no gene assigned.
- 13-methyl-trans-tetra-dec-2-enoyl-ACP + H+ + NADPH → 13-methyl-tetra-decanoyl-ACP + NADP+ in the cytosol. 13mtmrs2eACP[c][e]:nad[c]P+ oxidoreductase (A-specific) (EC 1.3.1.10), encoded by A3AS_RS0100910 or A3AS_RS0106050.
- 13-methyl-tetra-decanoyl-ACP + H+ + Malonyl-[acyl-carrier protein] → 15-methyl-3-oxo-hexa-decanoyl-ACP + acyl carrier protein + CO2 in the cytosol. 13-methyl-tetra-decanoyl-ACPmalonyl-[acyl-carrier-protein] C-acyltransferase (decarboxylating) (EC 2.3.1.41), encoded by A3AS_RS0123740 and (A3AS_RS0110600 or A3AS_RS0128675 or A3AS_RS0141705).
- 15-methyl-3-oxo-hexa-decanoyl-ACP + H+ + NADPH ⇌ 15-methyl-3-hydroxy-hexa-decanoyl-ACP + NADP+ in the cytosol. 15-methyl-3-oxo-hexa-decanoyl-ACPNADP+ oxidoreductase (EC 1.1.1.100), encoded by A3AS_RS0131845 or A3AS_RS0118090 or A3AS_RS0137835 or A3AS_RS0103425 or A3AS_RS0102510 or A3AS_RS0130450 or A3AS_RS0102785 or A3AS_RS0139540 or A3AS_RS0100345 or A3AS_RS0131475 or A3AS_RS0131905 or A3AS_RS0110610 or A3AS_RS0101190 or A3AS_RS0127725 or A3AS_RS0118200.
- 15-methyl-3-hydroxy-hexa-decanoyl-ACP → 15-methyl-trans-hexa-dec-2-enoyl-ACP + H2O in the cytosol. 15-methyl-3-hydroxy-hexa-decanoyl-ACP hydro-lyase (EC 4.2.1.59), no gene assigned.
- 15-methyl-trans-hexa-dec-2-enoyl-ACP + H+ + NADPH → 15-methyl-hexa-decanoyl-ACP + NADP+ in the cytosol. 15mtpalm2eACP[c][e]:nad[c]P+ oxidoreductase (A-specific) (EC 1.3.1.10), encoded by A3AS_RS0100910 or A3AS_RS0106050.
- 15-methyl-trans-hexa-dec-2-enoyl-ACP + H+ + NADH → 15-methyl-hexa-decanoyl-ACP + NAD+ in the cytosol. 15-methyl-trans-hexa-dec-2-enoyl-ACPNAD+ oxidoreductase (A-specific) (EC 1.3.1.9), encoded by A3AS_RS0142010 or A3AS_RS0125835 or A3AS_RS0137530.
- 13-methyl-trans-tetra-dec-2-enoyl-ACP + H+ + NADH → 13-methyl-tetra-decanoyl-ACP + NAD+ in the cytosol. 13-methyl-trans-tetra-dec-2-enoyl-ACPNAD+ oxidoreductase (A-specific) (EC 1.3.1.9), encoded by A3AS_RS0125835 or A3AS_RS0142010 or A3AS_RS0137530.
- 11-methyl-trans-dodec-2-enoyl-ACP + H+ + NADH → 11-methyl-dodecanoyl-ACP + NAD+ in the cytosol. 11-methyl-trans-dodec-2-enoyl-ACPNAD+ oxidoreductase (A-specific) (EC 1.3.1.9), encoded by A3AS_RS0137530 or A3AS_RS0142010 or A3AS_RS0125835.
- 9-methyl-trans-dec-2-enoyl-ACP + H+ + NADH → 9-methyl-decanoyl-ACP + NAD+ in the cytosol. 9-methyl-trans-dec-2-enoyl-ACPNAD+ oxidoreductase (A-specific) (EC 1.3.1.9), encoded by A3AS_RS0137530 or A3AS_RS0142010 or A3AS_RS0125835.
- 7-methyl-trans-oct-2-enoyl-ACP + H+ + NADH → 7-methyl-octanoyl-ACP + NAD+ in the cytosol. 7-methyl-trans-oct-2-enoyl-ACPNAD+ oxidoreductase (A-specific) (EC 1.3.1.9), encoded by A3AS_RS0137530 or A3AS_RS0125835 or A3AS_RS0142010.
- 5-methyl-trans-hex-2-enoyl-ACP + H+ + NADH → 5-methyl-hexanoyl-ACP + NAD+ in the cytosol. 5-methyl-trans-hex-2-enoyl-ACPNAD+ oxidoreductase (A-specific) (EC 1.3.1.9), encoded by A3AS_RS0137530 or A3AS_RS0125835 or A3AS_RS0142010.
- 2-methylbutanoyl-ACP,2-methylbutyryl-ACP + H+ + Malonyl-[acyl-carrier protein] → 4-methyl-3-oxo-hexanoyl-ACP + acyl carrier protein + CO2 in the cytosol. 4-methyl-3-oxo-hexanoyl-ACPmalonyl-[acyl-carrier-protein] C-acyltransferase (decarboxylating) (EC 2.3.1.41), encoded by A3AS_RS0123740 and (A3AS_RS0128675 or A3AS_RS0141705 or A3AS_RS0110600).
- 4-methyl-3-oxo-hexanoyl-ACP + H+ + NADPH ⇌ 4-methyl-3-hydroxy-hexanoyl-ACP + NADP+ in the cytosol. 4-methyl-3-oxo-hexanoyl-ACPNADP+ oxidoreductase (EC 1.1.1.100), encoded by A3AS_RS0102510 or A3AS_RS0130450 or A3AS_RS0102785 or A3AS_RS0118090 or A3AS_RS0131845 or A3AS_RS0103425 or A3AS_RS0137835 or A3AS_RS0127725 or A3AS_RS0118200 or A3AS_RS0101190 or A3AS_RS0100345 or A3AS_RS0139540 or A3AS_RS0110610 or A3AS_RS0131905 or A3AS_RS0131475.
- 4-methyl-3-hydroxy-hexanoyl-ACP → 4-methyl-trans-hex-2-enoyl-ACP + H2O in the cytosol. 4-methyl-3-hydroxy-hexanoyl-ACP hydro-lyase (EC 4.2.1.59), no gene assigned.
- 4-methyl-trans-hex-2-enoyl-ACP + H+ + NADPH → 4-methyl-hexanoyl-ACP + NADP+ in the cytosol. 4mthex2eACP[c][e]:nad[c]P+ oxidoreductase (A-specific) (EC 1.3.1.10), encoded by A3AS_RS0100910 or A3AS_RS0106050.
- 4-methyl-hexanoyl-ACP + H+ + Malonyl-[acyl-carrier protein] → 6-methyl-3-oxo-octanoyl-ACP + acyl carrier protein + CO2 in the cytosol. 4-methyl-hexanoyl-ACPmalonyl-[acyl-carrier-protein] C-acyltransferase (decarboxylating) (EC 2.3.1.41), encoded by A3AS_RS0123740 and (A3AS_RS0141705 or A3AS_RS0128675 or A3AS_RS0110600).
- 6-methyl-3-oxo-octanoyl-ACP + H+ + NADPH ⇌ 6-methyl-3-hydroxy-octanoyl-ACP + NADP+ in the cytosol. 6-methyl-3-oxo-octanoyl-ACPNADP+ oxidoreductase (EC 1.1.1.100), encoded by A3AS_RS0102510 or A3AS_RS0130450 or A3AS_RS0102785 or A3AS_RS0118090 or A3AS_RS0131845 or A3AS_RS0103425 or A3AS_RS0137835 or A3AS_RS0127725 or A3AS_RS0118200 or A3AS_RS0101190 or A3AS_RS0139540 or A3AS_RS0100345 or A3AS_RS0131475 or A3AS_RS0131905 or A3AS_RS0110610.
- 6-methyl-3-hydroxy-octanoyl-ACP → 6-methyl-trans-oct-2-enoyl-ACP + H2O in the cytosol. 6-methyl-3-hydroxy-octanoyl-ACP hydro-lyase (EC 4.2.1.59), no gene assigned.
- 6-methyl-trans-oct-2-enoyl-ACP + H+ + NADPH → 6-methyl-octanoyl-ACP + NADP+ in the cytosol. 6mtoct2eACP[c][e]:nad[c]P+ oxidoreductase (A-specific) (EC 1.3.1.10), encoded by A3AS_RS0106050 or A3AS_RS0100910.
- 6-methyl-octanoyl-ACP + H+ + Malonyl-[acyl-carrier protein] → 8-methyl-3-oxo-decanoyl-ACP + acyl carrier protein + CO2 in the cytosol. 6-methyl-octanoyl-ACPmalonyl-[acyl-carrier-protein] C-acyltransferase (decarboxylating) (EC 2.3.1.41), encoded by (A3AS_RS0141705 or A3AS_RS0128675 or A3AS_RS0110600) and A3AS_RS0123740.
- 8-methyl-3-oxo-decanoyl-ACP + H+ + NADPH ⇌ 8-methyl-3-hydroxy-decanoyl-ACP + NADP+ in the cytosol. 8-methyl-3-oxo-decanoyl-ACPNADP+ oxidoreductase (EC 1.1.1.100), encoded by A3AS_RS0110610 or A3AS_RS0131905 or A3AS_RS0131475 or A3AS_RS0100345 or A3AS_RS0139540 or A3AS_RS0118200 or A3AS_RS0127725 or A3AS_RS0101190 or A3AS_RS0103425 or A3AS_RS0137835 or A3AS_RS0118090 or A3AS_RS0131845 or A3AS_RS0102785 or A3AS_RS0130450 or A3AS_RS0102510.
- 8-methyl-3-hydroxy-decanoyl-ACP → 8-methyl-trans-dec-2-enoyl-ACP + H2O in the cytosol. 8-methyl-3-hydroxy-decanoyl-ACP hydro-lyase (EC 4.2.1.59), no gene assigned.
- 8-methyl-trans-dec-2-enoyl-ACP + H+ + NADPH → 8-methyl-decanoyl-ACP + NADP+ in the cytosol. 8mtdec2eACP[c][e]:nad[c]P+ oxidoreductase (A-specific) (EC 1.3.1.10), encoded by A3AS_RS0106050 or A3AS_RS0100910.
- 8-methyl-decanoyl-ACP + H+ + Malonyl-[acyl-carrier protein] → 10-methyl-3-oxo-dodecanoyl-ACP + acyl carrier protein + CO2 in the cytosol. 8-methyl-decanoyl-ACPmalonyl-[acyl-carrier-protein] C-acyltransferase (decarboxylating) (EC 2.3.1.41), encoded by A3AS_RS0123740 and (A3AS_RS0110600 or A3AS_RS0128675 or A3AS_RS0141705).
- 10-methyl-3-oxo-dodecanoyl-ACP + H+ + NADPH ⇌ 10-methyl-3-hydroxy-dodecanoyl-ACP + NADP+ in the cytosol. 10-methyl-3-oxo-dodecanoyl-ACPNADP+ oxidoreductase (EC 1.1.1.100), encoded by A3AS_RS0118200 or A3AS_RS0127725 or A3AS_RS0101190 or A3AS_RS0131475 or A3AS_RS0131905 or A3AS_RS0110610 or A3AS_RS0100345 or A3AS_RS0139540 or A3AS_RS0102510 or A3AS_RS0130450 or A3AS_RS0102785 or A3AS_RS0103425 or A3AS_RS0137835 or A3AS_RS0118090 or A3AS_RS0131845.
- 10-methyl-3-hydroxy-dodecanoyl-ACP → 10-methyl-trans-dodec-2-enoyl-ACP + H2O in the cytosol. 10-methyl-3-hydroxy-dodecanoyl-ACP hydro-lyase (EC 4.2.1.59), no gene assigned.
- 10-methyl-trans-dodec-2-enoyl-ACP + H+ + NADPH → 10-methyl-dodecanoyl-ACP + NADP+ in the cytosol. 10mtddec2eACP[c][e]:nad[c]P+ oxidoreductase (A-specific) (EC 1.3.1.10), encoded by A3AS_RS0106050 or A3AS_RS0100910.
- 10-methyl-dodecanoyl-ACP + H+ + Malonyl-[acyl-carrier protein] → 12-methyl-3-oxo-tetra-decanoyl-ACP + acyl carrier protein + CO2 in the cytosol. 10-methyl-dodecanoyl-ACPmalonyl-[acyl-carrier-protein] C-acyltransferase (decarboxylating) (EC 2.3.1.41), encoded by (A3AS_RS0141705 or A3AS_RS0128675 or A3AS_RS0110600) and A3AS_RS0123740.
- 12-methyl-3-oxo-tetra-decanoyl-ACP + H+ + NADPH ⇌ 12-methyl-3-hydroxy-tetra-decanoyl-ACP + NADP+ in the cytosol. 12-methyl-3-oxo-tetra-decanoyl-ACPNADP+ oxidoreductase (EC 1.1.1.100), encoded by A3AS_RS0102785 or A3AS_RS0130450 or A3AS_RS0102510 or A3AS_RS0131845 or A3AS_RS0118090 or A3AS_RS0137835 or A3AS_RS0103425 or A3AS_RS0101190 or A3AS_RS0127725 or A3AS_RS0118200 or A3AS_RS0139540 or A3AS_RS0100345 or A3AS_RS0110610 or A3AS_RS0131905 or A3AS_RS0131475.
- 12-methyl-3-hydroxy-tetra-decanoyl-ACP → 12-methyl-trans-tetra-dec-2-enoyl-ACP + H2O in the cytosol. 12-methyl-3-hydroxy-tetra-decanoyl-ACP hydro-lyase (EC 4.2.1.59), no gene assigned.
- 12-methyl-trans-tetra-dec-2-enoyl-ACP + H+ + NADPH → 12-methyl-tetra-decanoyl-ACP + NADP+ in the cytosol. 12mtmrs2eACP[c][e]:nad[c]P+ oxidoreductase (A-specific) (EC 1.3.1.10), encoded by A3AS_RS0100910 or A3AS_RS0106050.
- 12-methyl-tetra-decanoyl-ACP + H+ + Malonyl-[acyl-carrier protein] → 14-methyl-3-oxo-hexa-decanoyl-ACP + acyl carrier protein + CO2 in the cytosol. 12-methyl-tetra-decanoyl-ACPmalonyl-[acyl-carrier-protein] C-acyltransferase (decarboxylating) (EC 2.3.1.41), encoded by A3AS_RS0123740 and (A3AS_RS0110600 or A3AS_RS0141705 or A3AS_RS0128675).
- 14-methyl-3-oxo-hexa-decanoyl-ACP + H+ + NADPH ⇌ 14-methyl-3-hydroxy-hexa-decanoyl-ACP + NADP+ in the cytosol. 14-methyl-3-oxo-hexa-decanoyl-ACPNADP+ oxidoreductase (EC 1.1.1.100), encoded by A3AS_RS0131845 or A3AS_RS0118090 or A3AS_RS0137835 or A3AS_RS0103425 or A3AS_RS0130450 or A3AS_RS0102510 or A3AS_RS0102785 or A3AS_RS0100345 or A3AS_RS0139540 or A3AS_RS0131905 or A3AS_RS0110610 or A3AS_RS0131475 or A3AS_RS0101190 or A3AS_RS0127725 or A3AS_RS0118200.
- 14-methyl-3-hydroxy-hexa-decanoyl-ACP → 14-methyl-trans-hexa-dec-2-enoyl-ACP + H2O in the cytosol. 14-methyl-3-hydroxy-hexa-decanoyl-ACP hydro-lyase (EC 4.2.1.59), no gene assigned.
- 14-methyl-trans-hexa-dec-2-enoyl-ACP + H+ + NADPH → 14-methyl-hexa-decanoyl-ACP + NADP+ in the cytosol. 14mtpalm2eACP[c][e]:nad[c]P+ oxidoreductase (A-specific) (EC 1.3.1.10), encoded by A3AS_RS0100910 or A3AS_RS0106050.
- 14-methyl-trans-hexa-dec-2-enoyl-ACP + H+ + NADH → 14-methyl-hexa-decanoyl-ACP + NAD+ in the cytosol. 14-methyl-trans-hexa-dec-2-enoyl-ACPNAD+ oxidoreductase (A-specific) (EC 1.3.1.9), encoded by A3AS_RS0137530 or A3AS_RS0142010 or A3AS_RS0125835.
- 12-methyl-trans-tetra-dec-2-enoyl-ACP + H+ + NADH → 12-methyl-tetra-decanoyl-ACP + NAD+ in the cytosol. 12-methyl-trans-tetra-dec-2-enoyl-ACPNAD+ oxidoreductase (A-specific) (EC 1.3.1.9), encoded by A3AS_RS0125835 or A3AS_RS0142010 or A3AS_RS0137530.
- 10-methyl-trans-dodec-2-enoyl-ACP + H+ + NADH → 10-methyl-dodecanoyl-ACP + NAD+ in the cytosol. 10-methyl-trans-dodec-2-enoyl-ACPNAD+ oxidoreductase (A-specific) (EC 1.3.1.9), encoded by A3AS_RS0137530 or A3AS_RS0125835 or A3AS_RS0142010.
- 8-methyl-trans-dec-2-enoyl-ACP + H+ + NADH → 8-methyl-decanoyl-ACP + NAD+ in the cytosol. 8-methyl-trans-dec-2-enoyl-ACPNAD+ oxidoreductase (A-specific) (EC 1.3.1.9), encoded by A3AS_RS0137530 or A3AS_RS0125835 or A3AS_RS0142010.
- 6-methyl-trans-oct-2-enoyl-ACP + H+ + NADH → 6-methyl-octanoyl-ACP + NAD+ in the cytosol. 6-methyl-trans-oct-2-enoyl-ACPNAD+ oxidoreductase (A-specific) (EC 1.3.1.9), encoded by A3AS_RS0125835 or A3AS_RS0142010 or A3AS_RS0137530.
- 4-methyl-trans-hex-2-enoyl-ACP + H+ + NADH → 4-methyl-hexanoyl-ACP + NAD+ in the cytosol. 4-methyl-trans-hex-2-enoyl-ACPNAD+ oxidoreductase (A-specific) (EC 1.3.1.9), encoded by A3AS_RS0137530 or A3AS_RS0125835 or A3AS_RS0142010.
- 10-methyl-trans-undec-2-enoyl-ACP + H+ + NADPH → 10-methyl-undecanoyl-ACP + NADP+ in the cytosol. 10mtundec2eACP[c][e]:nad[c]P+ oxidoreductase (A-specific) (EC 1.3.1.10), encoded by A3AS_RS0106050 or A3AS_RS0100910.
- 10-methyl-undecanoyl-ACP + H+ + Malonyl-[acyl-carrier protein] → 12-methyl-3-oxo-tridecanoyl-ACP + acyl carrier protein + CO2 in the cytosol. 10-methyl-undecanoyl-ACPmalonyl-[acyl-carrier-protein] C-acyltransferase (decarboxylating) (EC 2.3.1.41), encoded by A3AS_RS0123740 and (A3AS_RS0141705 or A3AS_RS0128675 or A3AS_RS0110600).
- 12-methyl-3-oxo-tridecanoyl-ACP + H+ + NADPH ⇌ 12-methyl-3-hydroxy-tridecanoyl-ACP + NADP+ in the cytosol. 12-methyl-3-oxo-tridecanoyl-ACPNADP+ oxidoreductase (EC 1.1.1.100), encoded by A3AS_RS0130450 or A3AS_RS0102510 or A3AS_RS0102785 or A3AS_RS0137835 or A3AS_RS0103425 or A3AS_RS0131845 or A3AS_RS0118090 or A3AS_RS0101190 or A3AS_RS0127725 or A3AS_RS0118200 or A3AS_RS0131475 or A3AS_RS0131905 or A3AS_RS0110610 or A3AS_RS0100345 or A3AS_RS0139540.
- 10-methyl-trans-undec-2-enoyl-ACP + H+ + NADH → 10-methyl-undecanoyl-ACP + NAD+ in the cytosol. 10-methyl-trans-undec-2-enoyl-ACPNAD+ oxidoreductase (A-specific) (EC 1.3.1.9), encoded by A3AS_RS0137530 or A3AS_RS0142010 or A3AS_RS0125835.
- 12-methyl-trans-tridec-2-enoyl-ACP + H+ + NADPH → 12-methyl-tridecanoyl-ACP + NADP+ in the cytosol. 12mttritec2eACP[c][e]:nad[c]P+ oxidoreductase (A-specific) (EC 1.3.1.10), encoded by A3AS_RS0100910 or A3AS_RS0106050.
- 12-methyl-tridecanoyl-ACP + H+ + Malonyl-[acyl-carrier protein] → 14-methyl-3-oxo-pentadecanoyl-ACP + acyl carrier protein + CO2 in the cytosol. 12-methyl-tridecanoyl-ACPmalonyl-[acyl-carrier-protein] C-acyltransferase (decarboxylating) (EC 2.3.1.41), encoded by (A3AS_RS0110600 or A3AS_RS0128675 or A3AS_RS0141705) and A3AS_RS0123740.
- 14-methyl-3-oxo-pentadecanoyl-ACP + H+ + NADPH ⇌ 14-methyl-3-hydroxy-pentadecanoyl-ACP + NADP+ in the cytosol. 14-methyl-3-oxo-pentadecanoyl-ACPNADP+ oxidoreductase (EC 1.1.1.100), encoded by A3AS_RS0102785 or A3AS_RS0130450 or A3AS_RS0102510 or A3AS_RS0137835 or A3AS_RS0103425 or A3AS_RS0131845 or A3AS_RS0118090 or A3AS_RS0101190 or A3AS_RS0118200 or A3AS_RS0127725 or A3AS_RS0131905 or A3AS_RS0110610 or A3AS_RS0131475 or A3AS_RS0139540 or A3AS_RS0100345.
- 12-methyl-trans-tridec-2-enoyl-ACP + H+ + NADH → 12-methyl-tridecanoyl-ACP + NAD+ in the cytosol. 12-methyl-trans-tridec-2-enoyl-ACPNAD+ oxidoreductase (A-specific) (EC 1.3.1.9), encoded by A3AS_RS0137530 or A3AS_RS0142010 or A3AS_RS0125835.
- 14-methyl-trans-pentadec-2-enoyl-ACP + H+ + NADPH → 14-methyl-pentadecanoyl-ACP + NADP+ in the cytosol. 14mtpentdec2eACP[c][e]:nad[c]P+ oxidoreductase (A-specific) (EC 1.3.1.10), encoded by A3AS_RS0106050 or A3AS_RS0100910.
- 14-methyl-trans-pentadec-2-enoyl-ACP + H+ + NADH → 14-methyl-pentadecanoyl-ACP + NAD+ in the cytosol. 14-methyl-trans-pentadec-2-enoyl-ACPNAD+ oxidoreductase (A-specific) (EC 1.3.1.9), encoded by A3AS_RS0137530 or A3AS_RS0125835 or A3AS_RS0142010.
- H+ + NADH + trans-Hexadec-2-enoyl-[acyl-carrier protein] → NAD+ + Palmitoyl-ACP (n-C16:0ACP) in the cytosol. enoyl-[acyl-carrier-protein] reductase (NADH) (n-C16:0) (EC 1.3.1.9), encoded by A3AS_RS0137530 or A3AS_RS0125835 or A3AS_RS0142010.
- H+ + Malonyl-[acyl-carrier protein] + Palmitoyl-ACP (n-C16:0ACP) → 3-Oxooctadecanoyl-[acyl-carrier protein] + acyl carrier protein + CO2 in the cytosol. 3-oxoacyl-[acyl-carrier-protein] synthase (n-C18:0) (EC 2.3.1.41), encoded by A3AS_RS0123740 and (A3AS_RS0128675 or A3AS_RS0141705 or A3AS_RS0110600).
- 3-Oxooctadecanoyl-[acyl-carrier protein] + H+ + NADPH ⇌ (R)-3-Hydroxyoctadecanoyl-[acyl-carrier protein] + NADP+ in the cytosol. 3-oxoacyl-[acyl-carrier-protein] reductase (n-C18:0) (EC 1.1.1.100), encoded by A3AS_RS0103425 or A3AS_RS0137835 or A3AS_RS0118090 or A3AS_RS0131845 or A3AS_RS0102785 or A3AS_RS0130450 or A3AS_RS0102510 or A3AS_RS0131475 or A3AS_RS0131905 or A3AS_RS0110610 or A3AS_RS0139540 or A3AS_RS0100345 or A3AS_RS0127725 or A3AS_RS0118200 or A3AS_RS0101190.
- (R)-3-Hydroxyoctadecanoyl-[acyl-carrier protein] → H2O + trans-octadec-2-enoyl-[acyl-carrier protein] in the cytosol. 3-hydroxyacyl-[acyl-carrier-protein] dehydratase (n-C18:0) (EC 4.2.1.59), no gene assigned.
- H+ + NADH + trans-octadec-2-enoyl-[acyl-carrier protein] → NAD+ + Octadecanoyl-ACP (n-C18:0ACP) in the cytosol. enoyl-[acyl-carrier-protein] reductase (NADH) (n-C18:0) (EC 1.3.1.9), encoded by A3AS_RS0125835 or A3AS_RS0142010 or A3AS_RS0137530.
- H+ + NADPH + trans-octadec-2-enoyl-[acyl-carrier protein] → NADP+ + Octadecanoyl-ACP (n-C18:0ACP) in the cytosol. enoyl-[acyl-carrier-protein] reductase (NADPH) (n-C18:0) (EC 1.3.1.10), encoded by A3AS_RS0100910 or A3AS_RS0106050.
- H+ + NADPH + trans-Hexadec-2-enoyl-[acyl-carrier protein] → NADP+ + Palmitoyl-ACP (n-C16:0ACP) in the cytosol. enoyl-[acyl-carrier-protein] reductase (NADPH) (n-C16:0) (EC 1.3.1.10), encoded by A3AS_RS0106050 or A3AS_RS0100910.
- 4-methyl-trans-pent-2-enoyl-ACP + H+ + NADPH → 4-methyl-pentanoyl-ACP + NADP+ in the cytosol. 4mtpent2eACP[c][e]:nad[c]P+ oxidoreductase (A-specific) (EC 1.3.1.10), encoded by A3AS_RS0106050 or A3AS_RS0100910.
- 4-methyl-pentanoyl-ACP + H+ + Malonyl-[acyl-carrier protein] → 6-methyl-3-oxo-heptanoyl-ACP + acyl carrier protein + CO2 in the cytosol. 4-methyl-pentanoyl-ACPmalonyl-[acyl-carrier-protein] C-acyltransferase (decarboxylating) (EC 2.3.1.41), encoded by A3AS_RS0123740 and (A3AS_RS0128675 or A3AS_RS0141705 or A3AS_RS0110600).
- 6-methyl-3-oxo-heptanoyl-ACP + H+ + NADPH ⇌ 6-methyl-3-hydroxy-heptanoyl-ACP + NADP+ in the cytosol. 6-methyl-3-oxo-heptanoyl-ACPNADP+ oxidoreductase (EC 1.1.1.100), encoded by A3AS_RS0131905 or A3AS_RS0131475 or A3AS_RS0110610 or A3AS_RS0139540 or A3AS_RS0100345 or A3AS_RS0101190 or A3AS_RS0118200 or A3AS_RS0127725 or A3AS_RS0137835 or A3AS_RS0103425 or A3AS_RS0131845 or A3AS_RS0118090 or A3AS_RS0130450 or A3AS_RS0102510 or A3AS_RS0102785.
- 4-methyl-trans-pent-2-enoyl-ACP + H+ + NADH → 4-methyl-pentanoyl-ACP + NAD+ in the cytosol. 4-methyl-trans-pent-2-enoyl-ACPNAD+ oxidoreductase (A-specific) (EC 1.3.1.9), encoded by A3AS_RS0137530 or A3AS_RS0142010 or A3AS_RS0125835.
- 6-methyl-trans-hept-2-enoyl-ACP + H+ + NADPH → 6-methyl-heptanoyl-ACP + NADP+ in the cytosol. 6mthept2eACP[c][e]:nad[c]P+ oxidoreductase (A-specific) (EC 1.3.1.10), encoded by A3AS_RS0100910 or A3AS_RS0106050.
- 6-methyl-heptanoyl-ACP + H+ + Malonyl-[acyl-carrier protein] → 8-methyl-3-oxo-nonanoyl-ACP + acyl carrier protein + CO2 in the cytosol. 6-methyl-heptanoyl-ACPmalonyl-[acyl-carrier-protein] C-acyltransferase (decarboxylating) (EC 2.3.1.41), encoded by (A3AS_RS0141705 or A3AS_RS0128675 or A3AS_RS0110600) and A3AS_RS0123740.
- 8-methyl-3-oxo-nonanoyl-ACP + H+ + NADPH ⇌ 8-methyl-3-hydroxy-nonanoyl-ACP + NADP+ in the cytosol. 8-methyl-3-oxo-nonanoyl-ACPNADP+ oxidoreductase (EC 1.1.1.100), encoded by A3AS_RS0103425 or A3AS_RS0137835 or A3AS_RS0118090 or A3AS_RS0131845 or A3AS_RS0130450 or A3AS_RS0102510 or A3AS_RS0102785 or A3AS_RS0131905 or A3AS_RS0131475 or A3AS_RS0110610 or A3AS_RS0100345 or A3AS_RS0139540 or A3AS_RS0118200 or A3AS_RS0127725 or A3AS_RS0101190.
- 6-methyl-trans-hept-2-enoyl-ACP + H+ + NADH → 6-methyl-heptanoyl-ACP + NAD+ in the cytosol. 6-methyl-trans-hept-2-enoyl-ACPNAD+ oxidoreductase (A-specific) (EC 1.3.1.9), encoded by A3AS_RS0137530 or A3AS_RS0142010 or A3AS_RS0125835.
- 8-methyl-trans-non-2-enoyl-ACP + H+ + NADPH → 8-methyl-nonanoyl-ACP + NADP+ in the cytosol. 8mtnon2eACP[c][e]:nad[c]P+ oxidoreductase (A-specific) (EC 1.3.1.10), encoded by A3AS_RS0106050 or A3AS_RS0100910.
- 8-methyl-nonanoyl-ACP + H+ + Malonyl-[acyl-carrier protein] → 10-methyl-3-oxo-undecanoyl-ACP + acyl carrier protein + CO2 in the cytosol. 8-methyl-nonanoyl-ACPmalonyl-[acyl-carrier-protein] C-acyltransferase (decarboxylating) (EC 2.3.1.41), encoded by A3AS_RS0123740 and (A3AS_RS0110600 or A3AS_RS0128675 or A3AS_RS0141705).
- 10-methyl-3-oxo-undecanoyl-ACP + H+ + NADPH ⇌ 10-methyl-3-hydroxy-undecanoyl-ACP + NADP+ in the cytosol. 10-methyl-3-oxo-undecanoyl-ACPNADP+ oxidoreductase (EC 1.1.1.100), encoded by A3AS_RS0100345 or A3AS_RS0139540 or A3AS_RS0110610 or A3AS_RS0131905 or A3AS_RS0131475 or A3AS_RS0101190 or A3AS_RS0118200 or A3AS_RS0127725 or A3AS_RS0131845 or A3AS_RS0118090 or A3AS_RS0137835 or A3AS_RS0103425 or A3AS_RS0130450 or A3AS_RS0102510 or A3AS_RS0102785.
- 8-methyl-trans-non-2-enoyl-ACP + H+ + NADH → 8-methyl-nonanoyl-ACP + NAD+ in the cytosol. 8-methyl-trans-non-2-enoyl-ACPNAD+ oxidoreductase (A-specific) (EC 1.3.1.9), encoded by A3AS_RS0125835 or A3AS_RS0142010 or A3AS_RS0137530.
- 2-Methylprop-2-enoyl-CoA + H2O → (S)-3-Hydroxyisobutyryl-CoA in the cytosol. 3-hydroxyacyl-CoA dehydratase (3-hydroxyisobutyryl-CoA) (EC 4.2.1.17), encoded by (A3AS_RS0100950 or A3AS_RS0134705 or A3AS_RS0122810) or (A3AS_RS0131230 or A3AS_RS0130950 or A3AS_RS0100480 or A3AS_RS0100495 or A3AS_RS0104710 or A3AS_RS0100525 or A3AS_RS0137860 or A3AS_RS44470 or A3AS_RS0102485 or A3AS_RS0130090 or A3AS_RS0129895 or A3AS_RS0140175 or A3AS_RS0118010 or A3AS_RS0141220 or A3AS_RS0137830 or A3AS_RS0113145 or A3AS_RS0138775 or A3AS_RS0123940 or A3AS_RS0119640 or A3AS_RS0105860 or A3AS_RS0105845 or A3AS_RS0137590 or A3AS_RS0104830 or A3AS_RS0119450 or A3AS_RS0117230 or A3AS_RS0104845 or A3AS_RS0137685 or A3AS_RS0115550 or A3AS_RS0113475 or A3AS_RS0119620 or A3AS_RS0137790).